Organism: Borborobacter arsenicus. Proteins placed by automatic annotation (unreviewed entries).

Sub-pathway: UDP-alpha-D-glucuronate from UDP-alpha-D-glucose
Step 1 of 1: UDP-glucose 6-dehydrogenase (EC 1.1.1.22). Genes: EET67_06950 (A0A432V858), EET67_04720 (A0A432V9U8)
  UDP-alpha-D-glucose + 2 NAD(+) + H2O = UDP-alpha-D-glucuronate + 2 NADH + 3 H(+) [RHEA:23596]

Pathway: UDP-alpha-D-glucuronate biosynthesis (nucleotide-sugar biosynthesis) in Borborobacter arsenicus.
